Carbohydrate-active enzymes of one genome, by CAZy family (locus or protein name [GenBank protein]).
Glycoside Hydrolases (GH) in 84 proteins; GlycosylTransferases (GT) in 44 proteins; Polysaccharide Lyases (PL) in 7 proteins; Carbohydrate Esterases (CE) in 5 proteins; Auxiliary Activitys (AA) in 1 proteins; Carbohydrate-Binding Modules (CBM) in 21 proteins

GH1 (9): ABRT03_12725 [XBX88910.1]; ABRT03_06305 [XBX87750.1]; ABRT03_07790 [XBX88019.1]; ABRT03_18665 [XBX84889.1]; ABRT03_20525 [XBX85225.1]; ABRT03_06220 [XBX87733.1]; ABRT03_09225 (AscB) [XBX88283.1]; ABRT03_04500 [XBX87415.1]; ABRT03_05270 [XBX87552.1]
GH2 (2): ABRT03_13325 [XBX89022.1]; ABRT03_03245 (EbgA) [XBX87182.1]
GH3 (4): ABRT03_11355 [XBX88659.1]; ABRT03_09265 (BglX) [XBX88291.1]; ABRT03_16340 [XBX84454.1]; ABRT03_17080 (NagZ) (fragment) [XBX89371.1]
GH4 (6): ABRT03_24920 [XBX86040.1]; ABRT03_25570 [XBX86160.1]; ABRT03_00440 [XBX86656.1]; ABRT03_00100 [XBX86597.1]; ABRT03_16475 [XBX84481.1]; ABRT03_09985 [XBX88424.1]
GH5+CBM35 (1): ABRT03_06215 [XBX89254.1]
GH8 (2): ABRT03_01070 [XBX86775.1]; ABRT03_01125 (BcsZ) [XBX86786.1]
GH13 (6): ABRT03_10375 (AmyA) [XBX88489.1]; ABRT03_24910 (TreC) [XBX86038.1]; ABRT03_14550 (TreY) [XBX84129.1]; ABRT03_12475 [XBX88863.1]; ABRT03_12445 [XBX88857.1]; ABRT03_00850 [XBX86735.1]
GH18 (1): ABRT03_16690 [XBX84524.1]
GH18+CBM5 (2): ABRT03_23675 [XBX85813.1]; ABRT03_19985 [XBX85123.1]
GH19 (1): ABRT03_07260 [XBX87917.1]
GH19+CBM73 (1): ABRT03_22595 [XBX85604.1]
GH23 (5): ABRT03_07425 (MltF) [XBX87948.1]; ABRT03_11335 (EmtA) [XBX88655.1]; ABRT03_23825 (SltY) [XBX85842.1]; ABRT03_04120 (MltC) [XBX87342.1]; ABRT03_25830 [XBX86210.1]
GH23+CBM50+CBM50 (1): ABRT03_22425 (MltD) [XBX85578.1]
GH24 (3): ABRT03_01185 [XBX86797.1]; ABRT03_13480 [XBX89052.1]; ABRT03_10710 [XBX88542.1]
GH28 (2): ABRT03_20660 [XBX85250.1]; ABRT03_21890 [XBX85485.1]
GH31 (2): ABRT03_00430 (YicI) [XBX86654.1]; ABRT03_18640 [XBX84884.1]
GH32 (2): ABRT03_20500 [XBX85221.1]; ABRT03_05205 [XBX87542.1]
GH33 (1): ABRT03_13740 [XBX89101.1]
GH36 (1): ABRT03_27330 [XBX86471.1]
GH37 (2): ABRT03_11340 [XBX88656.1]; ABRT03_01195 [XBX86799.1]
GH42 (1): ABRT03_21100 [XBX85334.1]
GH43 (1): ABRT03_23080 [XBX85697.1]
GH43+CBM91 (3): ABRT03_03620 [XBX87250.1]; ABRT03_15960 [XBX84387.1]; ABRT03_03150 [XBX87166.1]
GH53 (1): ABRT03_21105 [XBX85335.1]
GH63 (1): ABRT03_03220 (YgjK) [XBX87178.1]
GH77 (1): ABRT03_01710 (MalQ) [XBX86896.1]
GH78 (1): ABRT03_15035 [XBX84218.1]
GH88 (1): ABRT03_27410 [XBX86487.1]
GH91 (1): ABRT03_27300 [XBX86465.1]
GH102 (1): ABRT03_05625 (MltA) [XBX87619.1]
GH103 (1): ABRT03_06385 (MltB) [XBX87766.1]
GH105 (1): ABRT03_10540 [XBX88514.1]
GH108 (2): ABRT03_23685 [XBX85815.1]; ABRT03_15700 [XBX84343.1]
GH127 (1): ABRT03_08405 [XBX88127.1]
GH186 (2): ABRT03_15325 [XBX84272.1]; ABRT03_17330 (MdoG) [XBX84641.1]
GHnc (5): ABRT03_09695 [XBX88370.1]; ABRT03_16160 [XBX84425.1]; ABRT03_00855 [XBX86736.1]; ABRT03_03840 [XBX87293.1]; ABRT03_27945 [XBX89524.1]
GT2 (9): ABRT03_01115 (BcsA) [XBX86784.1]; ABRT03_01395 (ArnC) [XBX86835.1]; ABRT03_17325 (MdoH) [XBX84640.1]; ABRT03_01050 (BcsA) [XBX86772.1]; ABRT03_00640 [XBX86695.1]; ABRT03_00650 [XBX86697.1]; ABRT03_09685 [XBX88368.1]; ABRT03_22265 [XBX85548.1]; ABRT03_00715 [XBX86710.1]
GT4 (9): ABRT03_22270 [XBX85549.1]; ABRT03_09700 [XBX88371.1]; ABRT03_17910 [XBX84745.1]; ABRT03_09690 [XBX88369.1]; ABRT03_00655 [XBX86698.1]; ABRT03_00660 [XBX86699.1]; ABRT03_09780 [XBX88386.1]; ABRT03_22275 [XBX85550.1]; ABRT03_09775 [XBX88385.1]
GT4+GT4 (1): ABRT03_09770 [XBX88384.1]
GT5 (1): ABRT03_01655 (GlgA) [XBX86885.1]
GT9 (6): ABRT03_00665 (RfaQ) [XBX86700.1]; ABRT03_04030 (fragment) [XBX87325.1]; ABRT03_00675 [XBX86702.1]; ABRT03_00695 (RfaF) [XBX86706.1]; ABRT03_00690 (RfaC) [XBX86705.1]; ABRT03_16740 [XBX89368.1]
GT19 (1): ABRT03_22615 (LpxB) [XBX85608.1]
GT20 (1): ABRT03_10520 (OtsA) [XBX88510.1]
GT26 (1): ABRT03_26780 (WecG) [XBX86375.1]
GT28 (1): ABRT03_23180 (MurG) [XBX85717.1]
GT30 (1): ABRT03_00645 (WaaA) [XBX86696.1]
GT35 (2): ABRT03_01660 (GlgP) [XBX86886.1]; ABRT03_01705 (MalP) [XBX86895.1]
GT51 (4): ABRT03_22785 (MrcB) [XBX85642.1]; ABRT03_07590 (PbpC) [XBX87980.1]; ABRT03_01745 (MrcA) [XBX86903.1]; ABRT03_02540 (MtgA) [XBX87052.1]
GT56 (1): ABRT03_26790 [XBX86377.1]
GT73 (1): ABRT03_00685 [XBX86704.1]
GT83 (1): ABRT03_01410 (ArnT) [XBX86838.1]
GT119 (2): ABRT03_23185 (FtsW) [XBX85718.1]; ABRT03_19695 (MrdB) [XBX85070.1]
GT120 (1): ABRT03_26785 (WzyE) [XBX86376.1]
GT121 (1): ABRT03_00680 [XBX86703.1]
PL2 (1): ABRT03_17640 [XBX84697.1]
PL9 (1): ABRT03_27710 [XBX86541.1]
PL17 (1): ABRT03_11195 [XBX88634.1]
PL22 (2): ABRT03_05215 [XBX89247.1]; ABRT03_05180 [XBX87537.1]
PL38 (2): ABRT03_11225 [XBX89310.1]; ABRT03_11200 [XBX88635.1]
CE4 (1): ABRT03_17700 (PuuE) [XBX84708.1]
CE8 (2): ABRT03_18960 [XBX84942.1]; ABRT03_15185 [XBX84245.1]
CE9 (1): ABRT03_19535 (NagA) [XBX85046.1]
CE11 (1): ABRT03_23150 (LpxC) [XBX85711.1]
AA10+CBM73 (1): ABRT03_24880 (GbpA) [XBX86033.1]
CBM34+GH13 (1): ABRT03_21660 (MalZ) [XBX89417.1]
CBM41+CBM48+GH13 (1): ABRT03_22800 (PulA) [XBX85645.1]
CBM48+GH13 (4): ABRT03_01645 (GlgX) [XBX86883.1]; ABRT03_14555 (TreZ) [XBX84130.1]; ABRT03_01640 (GlgB) [XBX86882.1]; ABRT03_14545 (GlgX) [XBX84128.1]
CBM50 (4): ABRT03_05950 (NlpD) [XBX87683.1]; ABRT03_04590 (ActS) [XBX87431.1]; ABRT03_17805 (LysM) [XBX84726.1]; ABRT03_10930 (MepM) [XBX88583.1]
CBMnc (1): ABRT03_12100 [XBX88792.1]

Name of this entry: Klebsiella oxytoca KN.